A KEGG organism pathway
Organism: Pseudomonas frederiksbergensis (Prokaryotes > Bacteria > other Gammaproteobacteria > Pseudomonas)
The steps and any description are KEGG's general ones. This genome's genes are matched to them by orthology.

## Reactions
Acetyl-CoA <=> Acetyl phosphate. Acetyl-CoA + Orthophosphate <=> CoA + Acetyl phosphate (R00230, EC 2.3.1.8). Catalysed by phosphate acetyltransferase: PFAS1_06760.
L-Glutamate => 2-Oxoglutarate. L-Glutamate + NAD+ + H2O <=> 2-Oxoglutarate + Ammonia + NADH + H+ (R00243, EC 1.4.1.2). Catalysed by glutamate dehydrogenase: PFAS1_25540.
Taurine => 5-L-Glutamyl-taurine. (5-L-Glutamyl)-peptide + Taurine <=> Peptide + 5-L-Glutamyl-taurine (R01687, EC 2.3.2.2). Catalysed by gamma-glutamyltranspeptidase / glutathione hydrolase: PFAS1_01015, PFAS1_16015.
Taurine => Aminoacetaldehyde + Sulfite. Taurine + 2-Oxoglutarate + Oxygen <=> Sulfite + Aminoacetaldehyde + Succinate + CO2 (R05320, EC 1.14.11.17). Catalysed by taurine dioxygenase: PFAS1_09955.

This pathway is Taurine and hypotaurine metabolism - Pseudomonas frederiksbergensis.
KEGG pathway pfk00430
Class: Metabolism > Metabolism of other amino acids
